KDO(2)-lipid A biosynthesis in Neisseria animaloris

Class: Glycolipid biosynthesis. Proteins placed by automatic annotation (unreviewed entries).

Other members. Genes: acpP_1 (NCTC12227_00112, A0A1X3CLH7)
